Pathway: Bacterial secretion system - Maritalea myrionectae
KEGG pathway mmyr03070
Organism: Maritalea myrionectae (Prokaryotes > Bacteria > Alphaproteobacteria > Maritalea)
Projected from a reference pathway through KEGG orthologs, so not all of it need apply to this organism.
Class: Environmental Information Processing > Membrane transport

Gram-negative bacteria secrete a wide range of proteins whose functions include biogenesis of organelles, such as pilli and flagella, nutrient acquisition, virulence, and efflux of drugs and other toxins. Six distinct secretion systems have been shown to mediate protein export through the inner and outer membranes of Gram-negative bacteria. These pathways are highly conserved throughout the Gram-negative bacterial species. In Gram-positive bacteria, secreted proteins are commonly translocated across the single membrane by the Sec pathway or the two-arginine (Tat) pathway.

Genes:
* MXMO3_02204: outer membrane efflux protein BepC [K12340]
* MXMO3_02182: protein translocase subunit SecDF [K12257]
* MXMO3_01847: hypothetical protein [K03073]
* MXMO3_02088: hypothetical protein [K03075]
* MXMO3_01880: protein translocase subunit SecY [K03076]
* MXMO3_02183: immunogenic membrane protein YajC [K03210]
* MXMO3_03071: membrane protein insertase YidC [K03217]
* MXMO3_00598: protein translocase subunit SecA [K03070; EC 7.4.2.8]
* MXMO3_00334: transcriptional regulator ICP22 like protein [K03110]
* MXMO3_00288: protein-export protein SecB [K03071]
* MXMO3_00331: signal recognition particle protein [K03106; EC 3.6.5.4]
* MXMO3_02191: sec-independent protein translocase protein TatA [K03116]
* MXMO3_02189: sec-independent protein translocase protein TatC [K03118]
